# Integrin signaling - Thermothielavioides terrestris
KEGG pathway ttt04518
Organism: Thermothielavioides terrestris (Eukaryotes > Fungi > Ascomycetes > Sordariomycetes)
Projected from a reference pathway through KEGG orthologs, so not all of it need apply to this organism.

## Genes
- THITE_2111869: hypothetical protein [K04392]
- THITE_2155778: hypothetical protein [K04393]
- THITE_2108621: hypothetical protein [K03083; EC 2.7.11.26]
- THITE_2110683: hypothetical protein [K07203; EC 2.7.11.1]
